One subsystem of AGORA2 Tropheryma whipplei TW08 27, a genome-scale metabolic model of Tropheryma whipplei TW08 27, version 2.01: 13 reactions and 10 genes.

- ATP + Nicotinamide adenine dinucleotide => ADP + proton + Nicotinamide adenine dinucleotide phosphate in the cytosol. NAD Kinase (EC 2.7.1.23), encoded by TW_RS00600.
- dTTP + Nicotinamide adenine dinucleotide => dTDP + proton + Nicotinamide adenine dinucleotide phosphate in the cytosol. NAD kinase (dTTP) (EC 2.7.1.23), encoded by TW_RS00600.
- ATP + proton + NMN => Nicotinamide adenine dinucleotide + Diphosphate in the cytosol. nicotinamide-nucleotide adenylyltransferase (EC 2.7.7.1, 2.7.7.18), encoded by TW_RS02205 [WP_011096364.1] or nadD [TW_RS01590].
- ADP + proton + NMN => ATP + N-Ribosylnicotinamide in the cytosol. NMN phosphatase (EC 3.1.3.2), encoded by ribF [TW_RS01015].
- hydrogenphosphate + N-Ribosylnicotinamide <=> proton + Nicotinamide + alpha-D-Ribose 1-phosphate in the cytosol. Purine-Nucleoside Phosphorylase (EC 2.4.2.-, 2.4.2.1), encoded by TW_RS00100 or WP_011095991.1.
- Water + Nicotinamide => Nicotinate + Ammonium in the cytosol. nicotinamidase (EC 3.5.1.19), encoded by TW_RS03840 or TW_RS03840 [WP_011096648.1].
- proton + Nicotinate + 5-Phospho-alpha-D-ribose 1-diphosphate => Nicotinate D-ribonucleotide + Diphosphate in the cytosol. NAPRTase (EC 2.4.2.11), no gene assigned.
- ATP + proton + Nicotinate D-ribonucleotide => Deamino-NAD+ + Diphosphate in the cytosol. Nicotinate-Nucleotide Adenylyltransferase (EC 2.7.7.1, 2.7.7.18), encoded by 218496.4.359.peg.
- ATP + Deamino-NAD+ + Ammonium => AMP + proton + Nicotinamide adenine dinucleotide + Diphosphate in the cytosol. NAD synthase (nh3) (EC 6.3.1.5, 6.3.5.1), encoded by 218496.4.430.peg.
- ATP + Deamino-NAD+ + L-glutamine + Water => AMP + L-glutamate + proton + Nicotinamide adenine dinucleotide + Diphosphate in the cytosol. NAD Synthase (Glutamine-Hydrolysing) (EC 6.3.5.1), encoded by WP_049531250.1.
- 5,6-Dimethylbenzimidazole + Nicotinate D-ribonucleotide => N1-(5-Phospho-alpha-D-ribosyl)-5,6-dimethylbenzimidazole + proton + Nicotinate in the cytosol. Nicotinate-nucleotide dimethylbenzimidazole phosphoribosyltransferase (EC 2.4.2.21), no gene assigned.
- proton + Nicotinate + alpha-D-Ribose 1-phosphate <=> Nicotinate D-ribonucleoside + hydrogenphosphate in the cytosol. nucleotide phosphatase (EC 2.4.2.1), encoded by TW_RS00100 or WP_011095991.1.
- Hydrogen peroxide + proton + Nicotinamide adenine dinucleotide - reduced => 2 Water + Nicotinamide adenine dinucleotide in the cytosol. NADH peroxidase, no gene assigned.

Subsystem: NAD metabolism